7,8-dihydroneopterin triphosphate biosynthesis in Paeniglutamicibacter gangotriensis Lz1y

Class: Cofactor biosynthesis. Proteins placed by automatic annotation (unreviewed entries).

Sub-pathway: 7,8-dihydroneopterin triphosphate from GTP
Step 1 of 1: GTP cyclohydrolase I (EC 3.5.4.16). Genes: folE (ADIAG_00010, M7MYI2)
  GTP + H2O = 7,8-dihydroneopterin 3'-triphosphate + formate + H(+) [RHEA:17473]
